Glutathione biosynthesis in Winslowiella iniecta

Class: Sulfur metabolism. Proteins placed by automatic annotation (unreviewed entries).

Sub-pathway: glutathione from L-cysteine and L-glutamate
Step 1 of 2: glutamate--cysteine ligase (EC 6.3.2.2). Genes: gshA (NG42_13855, A0A0L7T1A7)
  L-cysteine + L-glutamate + ATP = gamma-L-glutamyl-L-cysteine + ADP + phosphate + H(+) [RHEA:13285]
Step 2 of 2: glutathione synthase (EC 6.3.2.3). Genes: gshB (NG42_11215, A0A0L7T2Q3)
  gamma-L-glutamyl-L-cysteine + glycine + ATP = glutathione + ADP + phosphate + H(+) [RHEA:13557]
